Organism: Dendrosporobacter quercicolus. Proteins placed by automatic annotation (unreviewed entries).

Sub-pathway: L-homoserine from L-aspartate
Step 1 of 3: aspartate kinase (EC 2.7.2.4). Genes: SAMN04488502_101407 (A0A1G9LMU4), SAMN04488502_10335 (A0A1G9RLK0)
  L-aspartate + ATP = 4-phospho-L-aspartate + ADP [RHEA:23776]
Step 2 of 3: aspartate-semialdehyde dehydrogenase (EC 1.2.1.11). Genes: asd (SAMN04488502_101406, A0A1G9LMR8)
  L-aspartate 4-semialdehyde + phosphate + NADP(+) = 4-phospho-L-aspartate + NADPH + H(+) [RHEA:24284]
Step 3 of 3: homoserine dehydrogenase (EC 1.1.1.3). Genes: SAMN04488502_101232 (A0A1G9L5W2)
  L-homoserine + NADP(+) = L-aspartate 4-semialdehyde + NADPH + H(+) [RHEA:15761]

Sub-pathway: L-methionine from L-homocysteine (MetH route)
Step 1 of 1: methionine synthase (EC 2.1.1.13). Genes: SAMN04488502_11064 (A0A1G9XWS8)
  (6S)-5-methyl-5,6,7,8-tetrahydrofolate + L-homocysteine = (6S)-5,6,7,8-tetrahydrofolate + L-methionine [RHEA:11172]

Sub-pathway: O-acetyl-L-homoserine from L-homoserine
Step 1 of 1: homoserine O-acetyltransferase (EC 2.3.1.31). Genes: metAA (SAMN04488502_10445, A0A1G9SKD4), metXA (SAMN04488502_11370, A0A1G9ZA73)
  L-homoserine + acetyl-CoA = O-acetyl-L-homoserine + CoA [RHEA:13701]

Pathway: L-methionine biosynthesis via de novo pathway (amino-acid biosynthesis) in Dendrosporobacter quercicolus.
